Organism: Brassica oleracea var. oleracea
Source: Boleracea_oleraceaCyc enzyme list, placed on PMN pathways by enzyme name (computationally predicted pathway/genome database)

Steps:
1. a tRNAglu + L-glutamate + ATP => an L-glutamyl-[tRNAGlu] + diphosphate + AMP (EC 6.1.1.17)
   no enzyme is linked to this step in the database
2. an L-glutamyl-[tRNAGlu] + NADPH + H+ => (S)-4-amino-5-oxopentanoate + NADP+ + a tRNAglu (EC 1.2.1.70)
   enzyme: glutamyl-tRNA reductase, encoded by Bo1g088040, Bo02687s010, Bo21012s010, Bo1g073550, Bo8g110860, Bo9g050950, Bo5g016620
3. (S)-4-amino-5-oxopentanoate => 5-aminolevulinate (EC 5.4.3.8)
   enzyme: glutamate-1-semialdehyde aminotransferase, encoded by Bo9g017760, Bo3g103280
4. 2 5-aminolevulinate => H+ + 2 H2O + porphobilinogen (EC 4.2.1.24)
   enzyme: porphobilinogen synthase, encoded by Bo6g003310, Bo6g110320
5. 4 porphobilinogen + H2O => preuroporphyrinogen + 4 ammonium (EC 2.5.1.61)
   enzyme: hydroxymethylbilane synthase, encoded by Bo8g076960, Bo9g174550, Bo3g004810, Bo00798s070, Bo2g008970, Bo18283s010
6. preuroporphyrinogen => uroporphyrinogen-III + H2O (EC 4.2.1.75)
   enzyme: uroporphyrinogen-III synthase, encoded by Bo8g098680
7. uroporphyrinogen-III + 4 H+ => coproporphyrinogen III + 4 CO2 (EC 4.1.1.37)
   enzyme: uroporphyrinogen decarboxylase, encoded by Bo9g174500, Bo8g077620, Bo4g012640, Bo5g127600, Bo7g098730, Bo4g190240
8. coproporphyrinogen III + dioxygen + 2 H+ => protoporphyrinogen IX + 2 CO2 + 2 H2O (EC 1.3.3.3)
   enzyme: coproporphyrinogen III oxidase, encoded by Bo5g003900, Bo8g116050
9. protoporphyrinogen IX + 3 dioxygen => protoporphyrin IX + 3 hydrogen peroxide (EC 1.3.3.4)
   enzyme: protoporphyrinogen oxidase, encoded by Bo9g166070, Bo5g003060
10. protoporphyrin IX + Fe2+ => protoheme + 2 H+ (EC 4.98.1.1; location: periplasm (sensu Gram-negative Bacteria), cytosol)
   enzyme: ferrochelatase, encoded by Bo8g098670, Bo7g095530, Bo9g011150

Genes (31): Bo1g088040, Bo02687s010, Bo21012s010, Bo1g073550, Bo8g110860, Bo9g050950, Bo5g016620, Bo9g017760, Bo3g103280, Bo6g003310, Bo6g110320, Bo8g076960, Bo9g174550, Bo3g004810, Bo00798s070, Bo2g008970, Bo18283s010, Bo8g098680, Bo9g174500, Bo8g077620, Bo4g012640, Bo5g127600, Bo7g098730, Bo4g190240, Bo5g003900, Bo8g116050, Bo9g166070, Bo5g003060, Bo8g098670, Bo7g095530, Bo9g011150

This is the pathway superpathay of heme b biosynthesis from glutamate

Identifier: PWY-5918
Pathway class: Heme b Biosynthesis
Sub-pathways: heme b biosynthesis I (aerobic); tetrapyrrole biosynthesis I (from glutamate)
Linked pathways: L-glutamate -> L-glutamate Biosynthesis
Evidence in the reference record: computational

Summary (from the reference record of this pathway):
Heme (protoheme, heme b) is an iron-containing prosthetic group found in many essential proteins including cytochromes and heme-containing globins. In addition to its role in oxidative metabolism, heme also functions as a regulatory molecule in transcription, translation, protein targeting, protein stability, and cellular differentiation. Heme is a porphyrin member of the cyclic tetrapyrroles. Even though it is biosynthesized as protoheme, different derivatives of protoheme can be formed that differ in modifications to the porphyrin ring, including how it is bound to the protein, such as heme o, heme a, heme c, and heme d. The protoheme biosynthetic pathway shown here is found in some bacteria (including Escherichia coli), archaea, and plants. In these organisms the tetrapyrrole biosynthesis pathway starts with glutamate (see above and tetrapyrrole biosynthesis I (from glutamate)). In many other organisms, including animals, fungi, apicomplexan protozoa (such as the malaria parasite Plasmodium falciparum [PMID 15144063]), and members of the α-proteobacteria, the tetrapyrrole biosynthesis pathway starts with glycine and succinyl-CoA. Both the glycine and glutamate pathways are present in the chloroplast-containing Euglena gracilis (reviewed in [PMID 13680202, 15576047, 12051904, 16093570]).
